Target: Rlig1
Organism: Rattus norvegicus (translated from human by orthology)
Evidence: text mining, prediction, high-throughput screens or automatic expansion of pathway diagrams; not curated as such by hand
Identifier: A0A0G2K1U3

Text-mined or predicted regulation:
Transcription factors without a cited paper, each regulates transcription of Rlig1: E2f4, Ets1, Foxa1, Zfp263 [PAZAR, DoRothEA confidence D]